Organism: Fischerella muscicola CCMEE 5323. Proteins placed by automatic annotation (unreviewed entries).

Other members. Genes: CEN44_11850 (A0A2N6K3C5)

Pathway: UDP-alpha-D-xylose biosynthesis (nucleotide-sugar biosynthesis) in Fischerella muscicola CCMEE 5323.
